Organism: Lachnoanaerobaculum umeaense. Proteins placed by automatic annotation (unreviewed entries).

Sub-pathway: UDP from UMP (UMPK route)
Step 1 of 1: UMP kinase (EC 2.7.4.22). Genes: pyrH (D4A81_06005, A0A385PZD9)
  UMP + ATP = UDP + ADP [RHEA:24400]

Pathway: CTP biosynthesis via de novo pathway (pyrimidine metabolism) in Lachnoanaerobaculum umeaense.
